Organism: Elaeis guineensis
Source: MapMan bin assignment (PLAZA 5.0)

Purine transporter (3):
p5.00_sc00002_p0500, p5.00_sc00033_p0108, p5.00_sc00006_p0003

Transporter (13):
p5.00_sc00002_p0186 p5.00_sc00005_p0115 p5.00_sc00019_p0063 p5.00_sc00020_p0018 p5.00_sc00023_p0116 p5.00_sc00030_p0005 p5.00_sc00037_p0115 p5.00_sc00044_p0105 p5.00_sc00047_p0043 p5.00_sc00065_p0092 p5.00_sc00109_p0048 p5.00_sc00116_p0097 p5.00_sc01488_p0001

MapMan bin: Solute transport > carrier-mediated transport > APC superfamily > NCS-2 family
Identifier: 24.2.3.3
Parent bin: Solute transport > carrier-mediated transport > APC superfamily
Child terms with annotated genes: Solute transport > carrier-mediated transport > APC superfamily > NCS-2 family > purine transporter (AZG) (3); Solute transport > carrier-mediated transport > APC superfamily > NCS-2 family > solute transporter (NAT) (13)
